Organism: Pan troglodytes

Ligands in cell-cell communication lists:
1. S100A10: listed by ConnectomeDB2025; inferred from the human pair; PMID 19211900

Receptor: HTR4